Lipid IV(A) biosynthesis in Corallococcus macrosporus DSM 14697

Class: Glycolipid biosynthesis. Proteins placed by automatic annotation (unreviewed entries).

Sub-pathway: lipid IV(A) from (3R)-3-hydroxytetradecanoyl-[acyl-carrier-protein] and UDP-N-acetyl-alpha-D-glucosamine
Step 1 of 6: acyl-[acyl-carrier-protein]--UDP-N-acetylglucosamine O-acyltransferase (EC 2.3.1.129). Genes: lpxA (MYMAC_004622, A0A250JYR7)
  a (3R)-hydroxyacyl-[ACP] + UDP-N-acetyl-alpha-D-glucosamine = a UDP-3-O-[(3R)-3-hydroxyacyl]-N-acetyl-alpha-D-glucosamine + holo-[ACP] [RHEA:67812]
Step 2 of 6: UDP-3-O-acyl-N-acetylglucosamine deacetylase (EC 3.5.1.108). Genes: lpxC (MYMAC_004849, A0A250JZV0)
  a UDP-3-O-[(3R)-3-hydroxyacyl]-N-acetyl-alpha-D-glucosamine + H2O = a UDP-3-O-[(3R)-3-hydroxyacyl]-alpha-D-glucosamine + acetate [RHEA:67816]
Step 6 of 6: tetraacyldisaccharide 4'-kinase (EC 2.7.1.130). Genes: lpxK (MYMAC_004605, A0A250JZ48)
  a lipid A disaccharide + ATP = a lipid IVA + ADP + H(+) [RHEA:67840]
